Carbohydrate metabolism > nucleotide sugar biosynthesis > GDP-L-fucose biosynthesis > salvage biosynthesis
Chenopodium quinoa, MapMan bin assignment (PLAZA 5.0)

Identifier: 3.13.2.2
Parent bin: Carbohydrate metabolism > nucleotide sugar biosynthesis > GDP-L-fucose biosynthesis
Child terms with annotated genes: Carbohydrate metabolism > nucleotide sugar biosynthesis > GDP-L-fucose biosynthesis > salvage biosynthesis > bifunctional L-fucokinase and GDP-L-fucose pyrophosphorylase (2)

Carbohydrate metabolism > nucleotide sugar biosynthesis > GDP-L-fucose biosynthesis > salvage biosynthesis > bifunctional L-fucokinase and GDP-L-fucose pyrophosphorylase (2):
LOC110731719, LOC110713928
